Fatty acid biosynthesis in Fusarium sarcochroum

Class: Lipid metabolism. Proteins placed by automatic annotation (unreviewed entries).

Member: very-long-chain (3R)-3-hydroxyacyl-CoA dehydratase (EC 4.2.1.134). Genes: FSARC_13529 (A0A8H4T0Y8), FSARC_12325 (A0A8H4WXR5)
  a very-long-chain (3R)-3-hydroxyacyl-CoA = a very-long-chain (2E)-enoyl-CoA + H2O [RHEA:45812]
Member: very-long-chain 3-oxoacyl-CoA reductase (EC 1.1.1.330). Genes: FSARC_6751 (A0A8H4X8Z9)
  a very-long-chain (3R)-3-hydroxyacyl-CoA + NADP(+) = a very-long-chain 3-oxoacyl-CoA + NADPH + H(+) [RHEA:48680]
